Pathway: Cyanoamino acid metabolism - Citricoccus muralis
KEGG pathway cmua00460
Organism: Citricoccus muralis (Prokaryotes > Bacteria > Actinomycetota > Citricoccus)
Projected from a reference pathway through KEGG orthologs, so not all of it need apply to this organism.
Class: Metabolism > Metabolism of other amino acids

Reactions:
* L-Asparagine => L-Aspartate. L-Asparagine + H2O <=> L-Aspartate + Ammonia (R00485, EC 3.5.1.1). Catalysed by L-asparaginase: P8192_13915.
* 3-Cyano-L-alanine => gamma-Glutamyl-beta-cyanoalanine. 3-Cyano-L-alanine + L-Glutamate <=> gamma-Glutamyl-beta-cyanoalanine + H2O (R03970, EC 2.3.2.2). Catalysed by gamma-glutamyltranspeptidase / glutathione hydrolase: P8192_02360.
* 3-Aminopropiononitrile => gamma-Glutamyl-beta-aminopropiononitrile. 3-Aminopropiononitrile + L-Glutamate <=> gamma-Glutamyl-beta-aminopropiononitrile + H2O (R03971, EC 2.3.2.2). Catalysed by gamma-glutamyltranspeptidase / glutathione hydrolase: P8192_02360.
* Glycine <=> L-Serine. 5,10-Methylenetetrahydrofolate + Glycine + H2O <=> Tetrahydrofolate + L-Serine (R00945, EC 2.1.2.1). Catalysed by glycine hydroxymethyltransferase: glyA (P8192_04270), glyA (P8192_04670).
